Pentose and glucuronate interconversion in Bacteroides salyersiae CL02T12C01

Class: Carbohydrate metabolism. Proteins placed by automatic annotation (unreviewed entries).

Member: tagaturonate reductase (EC 1.1.1.58). Genes: uxaB (HMPREF1071_03050, I9HM16)
  D-altronate + NAD(+) = keto-D-tagaturonate + NADH + H(+) [RHEA:17813]
Member: mannonate dehydratase (EC 4.2.1.8). Genes: uxuA (HMPREF1071_03906, I9HDF8)
  D-mannonate = 2-dehydro-3-deoxy-D-gluconate + H2O [RHEA:20097]
Member: glucuronate isomerase (EC 5.3.1.12). Genes: uxaC (HMPREF1071_03048, I8YFN0)
  aldehydo-D-galacturonate = keto-D-tagaturonate [RHEA:27702]
  D-glucuronate = D-fructuronate [RHEA:13049]
